A KEGG organism pathway
Organism: Bos taurus (cow) (Eukaryotes > Animals > Mammals > Artiodactyla)
The steps and any description are KEGG's general ones. This genome's genes are matched to them by orthology.

Interactions and regulation (reference wiring, genes placed by orthology):
The complex of KLRD1/618565 [KLRD1] + KLRC1 group (KLRC1, NKG2A, 100140174 [KLRC1], 100336869 [KLRC1], 100847738 [KLRC1], 104970137 [KLRC1], 112446743 [KLRC1], 513869 [KLRC1]) activates PTPN6 and PTPN11B/PTPN11.
PTPN11B/PTPN11 inhibits VAV2/VAV3/VAV1, LCP2 and LAT/LAT2 by dephosphorylation.
LCP2 activates GRB2.
GRB2 activates SOS2/SOS1.
SOS2/SOS1 activates HRAS group (HRAS, KRAS, NRAS, 100847184 [HRAS]).
HRAS group activates BRAF/RAF1/ARAF.
BRAF/RAF1/ARAF activates MAP2K1/MAP2K2/101905399 [MAP2K1] by phosphorylation.
MAP2K1/MAP2K2/101905399 [MAP2K1] activates MAPK1/MAPK3 by phosphorylation.
MAPK1/MAPK3 acts indirectly on TNF, CSF2 and IFNG.
IFNG activates IFNGR1/IFNGR2 and IFNAR1 group (IFNAR1, IFNAR2, IFNGR1, IFNGR2).
IFNGR1/IFNGR2 acts indirectly on FAS.
IFNAR1 group acts indirectly on TNFSF10.
TNFSF10 activates 104968444 [TNFRSF10A_B]/112445390 [TNFRSF10A_B]/784541 [TNFRSF10A_B].
VAV2/VAV3/VAV1 activates RAC1/RAC2/RAC3.
RAC1/RAC2/RAC3 activates PAK1.
PAK1 activates MAP2K1/MAP2K2/101905399 [MAP2K1] by phosphorylation.
LAT/LAT2 activates GRB2.
PTPN6 inhibits VAV2/VAV3/VAV1, LCP2 and LAT/LAT2 by dephosphorylation.
ICAM1 group (ICAM1, intercellular adhesion molecule 2-like, 100140873 [ICAM2], 132342108 [ICAM2], 132342121 [ICAM2], 616254 [ICAM2]) activates the complex of ITGAL + ITGB2.
ICAM1 group activates the complex of ITGB2 + ITGAL.
The complex of ITGB2 + ITGAL activates PTK2B and VAV2/VAV3/VAV1.
PTK2B activates RAC1/RAC2/RAC3.
LCK activates TYROBP by phosphorylation.
TYROBP activates ZAP70 and SYK.
TYROBP binds KLRD1/618565 [KLRD1].
SYK activates PIK3CA group (PIK3CA, PIK3CD, PIK3CB, PIK3CG, PIK3R1, PIK3R2, PIK3R3, PIK3R5) and SHC1 group (SHC1, SHC3, SHC4, SHC2).
SYK activates LCP2, LAT/LAT2 and LAT by phosphorylation.
SHC1 group activates GRB2.
PIK3CA group activates RAC1/RAC2/RAC3.
LAT activates GRB2 and PLCG1/PLCG2.
ZAP70 activates PIK3CA group and SHC1 group.
ZAP70 activates LCP2, LAT/LAT2 and LAT by phosphorylation.
SH3BP2 binds VAV2/VAV3/VAV1 and PLCG1/PLCG2.
PLCG1/PLCG2 activates VAV2/VAV3/VAV1.
100300716 [IGH] group (100300716 [IGH], 100300806 [IGH], 104968484 [IGH], 524810 [IGH]) activates FCGR3A.
FYN activates TYROBP, FCER1G and CD247 by phosphorylation.
CD247 activates ZAP70 and SYK.
CD247 binds NCR1, FCGR3A and NCR3.
FCER1G activates ZAP70 and SYK.
FCER1G binds NCR1, FCGR3A and NCR3.
MIC1/112443864 [MIC] activates KLRK1.
ULBP17 group (ULBP17, RAET1G, ULBP3, ULBP21, ULBP13, RAET1L, ULBP27, 100336795 [ULBP], 100850276 [ULBP], 101903261 [ULBP], 112441504 [ULBP], 112445446 [ULBP], 783508 [ULBP]) activates KLRK1.
CD48 activates CD244.
CD244 activates SH2D1B, SH2D1A and LAT.
SH2D1A activates FYN.
FYN activates CD244 by phosphorylation.
HCST activates PLCG1/PLCG2, PIK3CA group and GRB2.
HCST binds KLRK1.
PPP3CA group (PPP3CA, PPP3CC, PPP3CB, PPP3R1, PPP3R2) activates NFATC2/NFATC1 by dephosphorylation.
NFATC2/NFATC1 acts indirectly on TNF and CSF2.
IFNG group (IFNG, IFNAD, IFNAG, IFNAH, INFAF, IFNAC, IFNA16, IFNAA, IFNB1, IFNB3, 100335490 [IFNA], 132345931 [IFNA], 517108 [IFNA], 523244 [IFNA], 617556 [IFNA], 618947 [IFNA], 783912 [IFNA], 787343 [IFNA], 100848709 [IFNB], 112441471 [IFNB], 112441480 [IFNB], 112447877 [IFNB], 112447878 [IFNB], 112447879 [IFNB], 112447880 [IFNB], 517016 [IFNB], 525550 [IFNB], 616977 [IFNB], 784525 [IFNB]) activates IFNAR1 group.
FASLG activates FAS.
GZMB group (GZMB, 505326 [GZMB], 508858 [GZMB], 786126 [GZMB]) activates CASP3 and BID.

Genes:
PIK3CA (282306): phosphatidylinositol 4,5-bisphosphate 3-kinase catalytic subunit alpha isoform [K00922; EC 2.7.1.153]
PIK3CD (504531): phosphatidylinositol 4,5-bisphosphate 3-kinase catalytic subunit delta isoform [K00922; EC 2.7.1.153]
PIK3CB (517948): phosphatidylinositol 4,5-bisphosphate 3-kinase catalytic subunit beta isoform [K00922; EC 2.7.1.153]
PIK3CG (530001): phosphatidylinositol 4,5-bisphosphate 3-kinase catalytic subunit gamma isoform [K00922; EC 2.7.1.153]
PLCG1 (281987): 1-phosphatidylinositol 4,5-bisphosphate phosphodiesterase gamma-1 [K01116; EC 3.1.4.11]
GZMB (281731): duodenase-1 precursor [K01353; EC 3.4.21.79]
505326: mast cell protease 1A [K01353; EC 3.4.21.79]
GZMB (508646): granzyme B [K01353; EC 3.4.21.79]
508858: duodenase-1 [K01353; EC 3.4.21.79]
786126: duodenase-1 [K01353; EC 3.4.21.79]
CASP3 (408016): caspase-3 [K02187; EC 3.4.22.56]
PIK3R1 (282307): phosphatidylinositol 3-kinase regulatory subunit alpha [K02649]
PIK3R2 (282308): phosphatidylinositol 3-kinase regulatory subunit beta [K02649]
PIK3R3 (286865): phosphatidylinositol 3-kinase regulatory subunit gamma [K02649]
PIK3R5 (614838): phosphoinositide 3-kinase regulatory subunit 5 isoform X3 [K02649]
PRKCA (282001): protein kinase C alpha type [K02677; EC 2.7.11.13]
HRAS (100298939): GTPase HRas isoform 1 [K02833]
100847184: GTPase HRas-like [K02833]
SOS2 (100138040): son of sevenless homolog 2 [K03099]
SOS1 (537682): son of sevenless homolog 1 isoform X1 [K03099]
TNF (280943): tumor necrosis factor [K03156]
PPP3CA (286852): protein phosphatase 3 catalytic subunit alpha [K04348; EC 3.1.3.16]
PPP3CC (533527): serine/threonine-protein phosphatase 2B catalytic subunit gamma isoform [K04348; EC 3.1.3.16]
PPP3CB (790867): serine/threonine-protein phosphatase 2B catalytic subunit beta isoform [K04348; EC 3.1.3.16]
GRB2 (535298): growth factor receptor-bound protein 2 [K04364]
BRAF (536051): serine/threonine-protein kinase B-raf isoform X9 [K04365; EC 2.7.11.1]
RAF1 (521196): RAF proto-oncogene serine/threonine-protein kinase [K04366; EC 2.7.11.1]
101905399: LOW QUALITY PROTEIN: dual specificity mitogen-activated protein kinase kinase 1-like [K04368; EC 2.7.12.2]
MAP2K1 (533199): dual specificity mitogen-activated protein kinase kinase 1 [K04368; EC 2.7.12.2]
MAP2K2 (510434): dual specificity mitogen-activated protein kinase kinase 2 [K04369; EC 2.7.12.2]
MAPK1 (327672): mitogen-activated protein kinase 1 [K04371; EC 2.7.11.24]
MAPK3 (531391): mitogen-activated protein kinase 3 [K04371; EC 2.7.11.24]
FASLG (407111): tumor necrosis factor ligand superfamily member 6 [K04389]
FAS (282488): tumor necrosis factor receptor superfamily member 6 precursor [K04390]
RAC1 (281440): ras-related C3 botulinum toxin substrate 1 [K04392]
PAK1 (533729): serine/threonine-protein kinase PAK 1 [K04409; EC 2.7.11.1]
NFATC1 (511224): nuclear factor of activated T-cells, cytoplasmic 1 [K04446]
IFNG (281237): interferon gamma precursor [K04687]
TNFSF10 (507215): tumor necrosis factor ligand superfamily member 10 [K04721]
104968444: tumor necrosis factor receptor superfamily member 10C [K04722]
112445390: tumor necrosis factor receptor superfamily member 10A/B [K04722]
784541: tumor necrosis factor receptor superfamily member 10A isoform X1 [K04722]
BID (510373): BH3-interacting domain death agonist [K04726]
IFNAR1 (282257): interferon alpha/beta receptor 1 precursor [K05130]
IFNAR2 (282258): interferon alpha/beta receptor 2 precursor [K05131]
IFNGR1 (508619): interferon gamma receptor 1 precursor [K05132]
IFNGR2 (514889): interferon gamma receptor 2 isoform X1 [K05133]
IFNAD (100329204): interferon alpha-D [K05414]
IFNAG (100329206): interferon alpha-G precursor [K05414]
IFNAH (100329207): interferon alpha-H precursor [K05414]
INFAF (100329210): interferon alpha-F precursor [K05414]
100335490: interferon alpha [K05414]
132345931: interferon alpha [K05414]
IFNAC (281236): interferon alpha-C precursor [K05414]
IFNA16 (510726): interferon alpha-H [K05414]
IFNAA (515951): interferon alpha-A precursor [K05414]
517108: interferon alpha [K05414]
523244: interferon alpha [K05414]
617556: interferon alpha [K05414]
618947: interferon alpha [K05414]
783912: interferon alpha [K05414]
787343: interferon alpha [K05414]
100848709: interferon beta [K05415]
112441471: interferon beta [K05415]
112441480: interferon beta [K05415]
112447877: interferon beta [K05415]
112447878: interferon beta [K05415]
112447879: interferon beta [K05415]
112447880: interferon beta [K05415]
IFNB1 (281845): interferon beta precursor [K05415]
517016: interferon beta [K05415]
525550: interferon beta [K05415]
616977: interferon beta [K05415]
IFNB3 (618946): interferon beta-3 precursor [K05415]
784525: interferon beta [K05415]
CSF2 (281095): granulocyte-macrophage colony-stimulating factor precursor [K05427]
PTPN6 (512312): tyrosine-protein phosphatase non-receptor type 6 [K05697; EC 3.1.3.48]
FYN (527263): tyrosine-protein kinase Fyn [K05703; EC 2.7.10.2]
ITGAL (281874): integrin alpha-L precursor [K05718]
VAV2 (515718): guanine nucleotide exchange factor VAV2 isoform X1 [K05730]
VAV3 (521961): guanine nucleotide exchange factor VAV3 isoform X1 [K05730]
VAV1 (617345): proto-oncogene vav [K05730]
SYK (515515): tyrosine-protein kinase SYK [K05855; EC 2.7.10.2]
LCK (508890): tyrosine-protein kinase Lck [K05856; EC 2.7.10.2]
PLCG2 (100337091): 1-phosphatidylinositol 4,5-bisphosphate phosphodiesterase gamma-2 [K05859; EC 3.1.4.11]
PTK2B (541008): protein-tyrosine kinase 2-beta [K05871; EC 2.7.10.2]
PPP3R1 (282321): calcineurin subunit B type 1 [K06268]
PPP3R2 (617585): calcineurin subunit B type 2 [K06268]
SHC1 (507196): SHC-transforming protein 1 isoform b [K06279]
SHC3 (512696): SHC-transforming protein 3 isoform X3 [K06279, K17448]
SHC4 (524734): SHC-transforming protein 4 [K06279, K17449]
SHC2 (533455): SHC-transforming protein 2 [K06279, K17447]
CD247 (281056): T-cell surface glycoprotein CD3 zeta chain precursor [K06453]
FCGR3A (281766): low affinity immunoglobulin gamma Fc region receptor III-A isoform 1 precursor [K06463]
ITGB2 (281877): integrin beta-2 precursor [K06464]
CD48 (508386): CD48 antigen precursor [K06479]
ICAM1 (281839): intercellular adhesion molecule 1 precursor [K06490]
KLRD1 (444877): natural killer cells antigen CD94 [K06516]
618565: natural killer cells antigen CD94 isoform X2 [K06516]
100140873: intercellular adhesion molecule 2 isoform X1 [K06523]
132342108: intercellular adhesion molecule 2-like [K06523]
132342121: intercellular adhesion molecule 2-like [K06523]
intercellular adhesion molecule 2-like (506088): K06523 intercellular adhesion molecule 2 [K06523]
616254: intercellular adhesion molecule 2 isoform X1 [K06523]
KLRC1 (100139049): killer cell lectin-like receptor subfamily C, member 1 [K06541]
100140174: NKG2-A/NKG2-B type II integral membrane protein isoform X2 [K06541]
100336869: NKG2-A/NKG2-B type II integral membrane protein [K06541]
100847738: NKG2-A/NKG2-B type II integral membrane protein-like [K06541]
104970137: NKG2-A/NKG2-B type II integral membrane protein [K06541]
112446743: NKG2-A/NKG2-B type II integral membrane protein [K06541]
513869: NKG2-A/NKG2-B type II integral membrane protein isoform X1 [K06541]
NKG2A (514897): NKG2-A/NKG2-B type II integral membrane protein-like [K06541]
CD244 (513468): natural killer cell receptor 2B4 precursor [K06582]
KLRK1 (404058): NKG2-D type II integral membrane protein [K06728]
NCR1 (369024): natural cytotoxicity triggering receptor 1 precursor [K06741]
NCR3 (513769): natural cytotoxicity triggering receptor 3 precursor [K06743]
100300716: immunoglobulin heavy variable 4-38-2 [K06856]
100300806: immunoglobulin heavy variable 4-59 isoform X1 [K06856]
104968484: immunoglobulin heavy variable 4-59 [K06856]
524810: IgM precursor [K06856]
PTPN11B (526769): tyrosine-protein phosphatase non-receptor type 11 isoform X8 [K07293; EC 3.1.3.48]
PTPN11 (533590): tyrosine-protein phosphatase non-receptor type 11 isoform X3 [K07293; EC 3.1.3.48]
ZAP70 (504509): tyrosine-protein kinase ZAP-70 [K07360; EC 2.7.10.2]
LCP2 (513244): lymphocyte cytosolic protein 2 [K07361]
LAT (514735): linker for activation of T-cells family member 1 precursor [K07362]
PRF1 (369025): perforin-1 precursor [K07818]
KRAS (541140): GTPase KRas [K07827]
NRAS (506322): GTPase NRas [K07828]
RAC2 (327671): ras-related C3 botulinum toxin substrate 2 [K07860]
RAC3 (619066): ras-related C3 botulinum toxin substrate 3 [K07861]
FCER1G (282226): high affinity immunoglobulin epsilon receptor subunit gamma precursor [K07983]
SH3BP2 (617344): SH3 domain-binding protein 2 [K07984]
112443864: MHC class I-related protein [K07985]
MIC1 (533051): major histocompatibility class I related protein precursor [K07985]
ULBP17 (100124404): UL16 binding protein [K07986]
100336795: UL16 binding protein [K07986]
100850276: UL16 binding protein [K07986]
101903261: UL16 binding protein [K07986]
112441504: UL16 binding protein [K07986]
112445446: UL16 binding protein [K07986]
RAET1G (404100): UL16 binding protein [K07986]
ULBP3 (508495): UL16 binding protein [K07986]
ULBP21 (513308): UL16 binding protein [K07986]
ULBP13 (534680): UL16 binding protein [K07986]
783508: UL16 binding protein [K07986]
RAET1L (785375): UL16 binding protein [K07986]
ULBP27 (785947): UL16 binding protein [K07986]
HCST (767892): hematopoietic cell signal transducer [K07988]
SH2D1B (617485): SH2 domain-containing protein 1B [K07989]
SH2D1A (613356): SH2 domain-containing protein 1A [K07990]
TYROBP (282390): TYRO protein tyrosine kinase binding protein [K07992]
ARAF (540421): serine/threonine-protein kinase A-Raf [K08845; EC 2.7.11.1]
NFATC2 (530401): nuclear factor of activated T-cells, cytoplasmic 2 isoform X1 [K17332]
PRKCB (282325): protein kinase C beta type [K19662; EC 2.7.11.13]
PRKCG (282002): protein kinase C gamma type [K19663; EC 2.7.11.13]
LAT2 (505016): linker for activation of T-cells family member 2 [K26356]

Name of this pathway: Natural killer cell mediated cytotoxicity - Bos taurus (cow)
KEGG pathway bta04650
Class: Organismal Systems > Immune system

Natural killer (NK) cells are lymphocytes of the innate immune system that are involved in early defenses against both allogeneic (nonself) cells and autologous cells undergoing various forms of stress, such as infection with viruses, bacteria, or parasites or malignant transformation. Although NK cells do not express classical antigen receptors of the immunoglobulin gene family, such as the antibodies produced by B cells or the T cell receptor expressed by T cells, they are equipped with various receptors whose engagement allows them to discriminate between target and nontarget cells. Activating receptors bind ligands on the target cell surface and trigger NK cell activation and target cell lysis. However Inhibitory receptors recognize MHC class I molecules (HLA) and inhibit killing by NK cells by overruling the actions of the activating receptors. This inhibitory signal is lost when the target cells do not express MHC class I and perhaps also in cells infected with virus, which might inhibit MHC class I exprssion or alter its conformation. The mechanism of NK cell killing is the same as that used by the cytotoxic T cells generated in an adaptive immune response; cytotoxic granules are released onto the surface of the bound target cell, and the effector proteins they contain penetrate the cell membrane and induce programmed cell death.
